MapMan bin: External stimuli response > pathogen > defense mechanisms > systemic acquired resistance (SAR) > regulatory protein (SNI1)
Species: Malus domestica
Database: MapMan bin assignment (PLAZA 5.0)
Identifier: 26.9.3.1.3
Parent bin: External stimuli response > pathogen > defense mechanisms > systemic acquired resistance (SAR)

Genes assigned to this bin (3):
- MD10G1285800
- MD10G1285700
- MD05G1306600
